Organism: Bifidobacterium vansinderenii. Proteins placed by automatic annotation (unreviewed entries).

Sub-pathway: D-glyceraldehyde 3-phosphate and acetaldehyde from 2-deoxy-alpha-D-ribose 1-phosphate
Step 2 of 2: deoxyribose-phosphate aldolase (EC 4.1.2.4). Genes: deoC (Tam10B_2274, A0A229VV87)
  2-deoxy-D-ribose 5-phosphate = D-glyceraldehyde 3-phosphate + acetaldehyde [RHEA:12821]

Pathway: 2-deoxy-D-ribose 1-phosphate degradation (carbohydrate degradation) in Bifidobacterium vansinderenii.
